Organism: Thomasclavelia ramosa DSM 1402. Proteins placed by automatic annotation (unreviewed entries).

Sub-pathway: L-tryptophan from chorismate
Step 2 of 5: anthranilate phosphoribosyltransferase (EC 2.4.2.18). Genes: trpD (CLORAM_01229, B0N460)
  N-(5-phospho-beta-D-ribosyl)anthranilate + diphosphate = 5-phospho-alpha-D-ribose 1-diphosphate + anthranilate [RHEA:11768]
Step 3 of 5: phosphoribosylanthranilate isomerase (EC 5.3.1.24). Genes: trpF (CLORAM_01231, B0N462)
  N-(5-phospho-beta-D-ribosyl)anthranilate = 1-(2-carboxyphenylamino)-1-deoxy-D-ribulose 5-phosphate [RHEA:21540]
Step 4 of 5: indole-3-glycerol-phosphate synthase (EC 4.1.1.48). Genes: trpC (CLORAM_01230, B0N461)
  1-(2-carboxyphenylamino)-1-deoxy-D-ribulose 5-phosphate + H(+) = (1S,2R)-1-C-(indol-3-yl)glycerol 3-phosphate + CO2 + H2O [RHEA:23476]
Step 5 of 5: tryptophan synthase (EC 4.2.1.20). Genes: trpB (CLORAM_01232, B0N463), trpA (CLORAM_01233, B0N464)
  (1S,2R)-1-C-(indol-3-yl)glycerol 3-phosphate + L-serine = D-glyceraldehyde 3-phosphate + L-tryptophan + H2O [RHEA:10532]

Pathway: L-tryptophan biosynthesis (amino-acid biosynthesis) in Thomasclavelia ramosa DSM 1402.
